Glyoxylate and dicarboxylate metabolism in Intestinimonas butyriciproducens ERR1022450
Subsystem of AGORA2 Intestinimonas butyriciproducens ERR1022450, a genome-scale metabolic model of Intestinimonas butyriciproducens ERR1022450, version 2.01. It holds 3 reactions and 4 genes.
Reactions are grouped by the subsystem they have in other AGORA2 strains.

- glyoxylate + H2O + NAD+ => 2 H+ + NADH + oxalate(2-) in the cytoplasm. Glyoxylate Oxidase, encoded by ERR1022450.contigs.RAST.CDS.1045.
- 2-phosphonatoglycolate(3-) + H2O => glycolate + phosphate in the cytoplasm. Phosphoglycolate Phosphatase (EC 3.1.3.18), encoded by ERR1022450.contigs.RAST.CDS.3514.
- L-tartrate => H2O + Oxaloacetate in the cytoplasm. L(+)-tartrate dehydratase (EC 4.2.1.32), encoded by ERR1022450.contigs.RAST.CDS.231 or ERR1022450.contigs.RAST.CDS.232.